UDP-N-acetyl-alpha-D-glucosamine biosynthesis in Corynebacterium kroppenstedtii DSM 44385

Class: Nucleotide-sugar biosynthesis. Proteins placed by automatic annotation (unreviewed entries).

Sub-pathway: UDP-N-acetyl-alpha-D-glucosamine from N-acetyl-alpha-D-glucosamine 1-phosphate
Step 1 of 1: UDP-N-acetylglucosamine diphosphorylase (EC 2.7.7.23); glucosamine-1-phosphate N-acetyltransferase (EC 2.3.1.157). Genes: glmU (ckrop_0546, C4LHL2)
  N-acetyl-alpha-D-glucosamine 1-phosphate + UTP + H(+) = UDP-N-acetyl-alpha-D-glucosamine + diphosphate [RHEA:13509]
  alpha-D-glucosamine 1-phosphate + acetyl-CoA = N-acetyl-alpha-D-glucosamine 1-phosphate + CoA + H(+) [RHEA:13725]
